Chlorophyll biosynthesis in Plantimonas leprariae

Class: Porphyrin-containing compound metabolism. Proteins placed by automatic annotation (unreviewed entries).

Member: magnesium-protoporphyrin IX monomethyl ester (oxidative) cyclase (EC 1.14.13.81). Genes: acsF (F6X38_09130, A0A7V7PQ96)
  Mg-protoporphyrin IX 13-monomethyl ester + 3 NADPH + 3 O2 + 2 H(+) = 3,8-divinyl protochlorophyllide a + 3 NADP(+) + 5 H2O [RHEA:33235]
